A KEGG organism pathway
Organism: Agathobaculum sp. NTUH-O15-33 (Prokaryotes > Bacteria > Clostridia > Agathobaculum)
The steps and any description are KEGG's general ones. This genome's genes are matched to them by orthology.

Genes:
RWV98_09870: homocysteine S-methyltransferase family protein [K00548; EC 2.1.1.13]
glyA (RWV98_11020): serine hydroxymethyltransferase [K00600; EC 2.1.2.1]
RWV98_09425: 5-formyltetrahydrofolate cyclo-ligase [K01934; EC 6.3.3.2]

Name of this pathway: Folate transport and metabolism - Agathobaculum sp. NTUH-O15-33
KEGG pathway agat04981
Class: Organismal Systems > Digestive system
